# Nucleotide excision repair - Ensifer sp. PDNC004
KEGG pathway enp03420
Organism: Ensifer sp. PDNC004 (Prokaryotes > Bacteria > Alphaproteobacteria > Ensifer)
Projected from a reference pathway through KEGG orthologs, so not all of it need apply to this organism.
Class: Genetic Information Processing > Replication and repair

[Genes]
* mfd (JVX98_13650): transcription-repair coupling factor [K03723; EC 5.6.2.4]
* uvrA (JVX98_12645): excinuclease ABC subunit UvrA [K03701]
* uvrB (JVX98_11405): excinuclease ABC subunit UvrB [K03702]
* uvrC (JVX98_16100): excinuclease ABC subunit UvrC [K03703]
* JVX98_03795: ATP-dependent helicase [K03657; EC 5.6.2.4]
* JVX98_08930: UvrD-helicase domain-containing protein [K03657; EC 5.6.2.4]
* polA (JVX98_21810): DNA polymerase I [K02335; EC 2.7.7.7]
* ligA (JVX98_08825): NAD-dependent DNA ligase LigA [K01972; EC 6.5.1.2]
